S-adenosylmethioninamine biosynthesis in Letharia lupina

Class: Amine and polyamine biosynthesis. Proteins placed by automatic annotation (unreviewed entries).

Other members. Genes: HO133_005348 (A0A8H6C899)
